A KEGG organism pathway
Organism: Myxococcus faecalis (Prokaryotes > Bacteria > Myxococcota > Myxococcus)
Derived from the reference map by orthology, which does not show that the pathway is active here.
Only part of this genome's gene assignments is listed here.

Reactions:
L-Glutamate <=> Ammonia + 2-Oxoglutarate. L-Glutamate + NADP+ + H2O <=> 2-Oxoglutarate + Ammonia + NADPH + H+ (R00248, EC 1.4.1.13). Catalysed by glutamate synthase (NADPH) large chain: gltB (VZP55_32935).
L-Glutamine + 2-Oxoglutarate => L-Glutamate. 2 L-Glutamate + NADP+ <=> L-Glutamine + 2-Oxoglutarate + NADPH + H+ (R00114, EC 1.4.1.13). Catalysed by glutamate synthase (NADPH) large chain: gltB.
L-Glutamate => L-Glutamine. ATP + L-Glutamate + Ammonia <=> ADP + Orthophosphate + L-Glutamine (R00253, EC 6.3.1.2). Catalysed by glutamine synthetase: VZP55_05880.
L-Glutamine => Ammonia + L-Glutamate. L-Glutamine + H2O <=> L-Glutamate + Ammonia (R00256, EC 6.3.5.5). Catalysed by carbamoyl-phosphate synthase large subunit: carB (VZP55_30025); carbamoyl-phosphate synthase small subunit: carA (VZP55_30690).
L-Glutamine => Carbamoyl phosphate. 2 ATP + L-Glutamine + HCO3- + H2O <=> 2 ADP + Orthophosphate + L-Glutamate + Carbamoyl phosphate (R00575, EC 6.3.5.5). Catalysed by carbamoyl-phosphate synthase large subunit: carB; carbamoyl-phosphate synthase small subunit: carA.
L-Glutamine => 5-Phosphoribosylamine. 5-Phosphoribosylamine + Diphosphate + L-Glutamate <=> L-Glutamine + 5-Phospho-alpha-D-ribose 1-diphosphate + H2O (R01072, EC 2.4.2.14). Catalysed by amidophosphoribosyltransferase: purF (VZP55_04665).
Pyruvate => L-Alanine. L-Alanine + NAD+ + H2O <=> Pyruvate + Ammonia + NADH + H+ (R00396, EC 1.4.1.1). Catalysed by alanine dehydrogenase: ald (VZP55_34055).
L-Aspartate <=> Oxaloacetate. L-Aspartate + 2-Oxoglutarate <=> Oxaloacetate + L-Glutamate (R00355, EC 2.6.1.1). Catalysed by aspartate aminotransferase: VZP55_02205, VZP55_08015.
L-Aspartate => Oxaloacetate. L-Aspartate + H2O + Oxygen <=> Oxaloacetate + Ammonia + Hydrogen peroxide (R00357, EC 1.4.3.16). Catalysed by L-aspartate oxidase: nadB (VZP55_26560).
L-Aspartate => L-Alanine. L-Aspartate <=> L-Alanine + CO2 (R00397, EC 4.1.1.12). Catalysed by aspartate 4-decarboxylase: aspD (VZP55_31510).
N6-(1,2-Dicarboxyethyl)-AMP => Fumarate. N6-(1,2-Dicarboxyethyl)-AMP <=> Fumarate + AMP (R01083, EC 4.3.2.2). Catalysed by adenylosuccinate lyase: purB (VZP55_41140).
L-Aspartate => N-(L-Arginino)succinate. ATP + L-Citrulline + L-Aspartate <=> AMP + Diphosphate + N-(L-Arginino)succinate (R01954, EC 6.3.4.5). Catalysed by argininosuccinate synthase: argG (VZP55_24030).
N-(L-Arginino)succinate => Fumarate. N-(L-Arginino)succinate <=> Fumarate + L-Arginine (R01086, EC 4.3.2.1). Catalysed by argininosuccinate lyase: argH (VZP55_24035).

This pathway is Alanine, aspartate and glutamate metabolism - Myxococcus faecalis.
KEGG pathway mfae00250
Class: Metabolism > Amino acid metabolism
